(R)-mevalonate biosynthesis in Methanohalophilus halophilus

Class: Metabolic intermediate biosynthesis. Proteins placed by automatic annotation (unreviewed entries).

Sub-pathway: (R)-mevalonate from acetyl-CoA
Step 3 of 3: hydroxymethylglutaryl-CoA reductase (NADPH) (EC 1.1.1.34). Genes: BHR79_00575 (A0A1L3PZS2)
  (R)-mevalonate + 2 NADP(+) + CoA = (3S)-3-hydroxy-3-methylglutaryl-CoA + 2 NADPH + 2 H(+) [RHEA:15989]
